Menaquinone biosynthesis in Pseudomonas kribbensis

Class: Quinol/quinone metabolism. Proteins placed by automatic annotation (unreviewed entries).

Sub-pathway: menaquinol from 1,4-dihydroxy-2-naphthoate
Step 2 of 2: demethylmenaquinone methyltransferase (EC 2.1.1.163); 2-methoxy-6-polyprenyl-1,4-benzoquinol methylase (EC 2.1.1.201). Genes: ubiE (DLD99_02235, A0A345RJ65)
  a 2-demethylmenaquinol + S-adenosyl-L-methionine = a menaquinol + S-adenosyl-L-homocysteine + H(+) [RHEA:42640]
  a 2-methoxy-6-(all-trans-polyprenyl)benzene-1,4-diol + S-adenosyl-L-methionine = a 5-methoxy-2-methyl-3-(all-trans-polyprenyl)benzene-1,4-diol + S-adenosyl-L-homocysteine + H(+) [RHEA:28286]
